Organism: Nannochloropsis salina CCMP1776. Proteins placed by automatic annotation (unreviewed entries).

Member: prostaglandin-E synthase (EC 5.3.99.3). Genes: NSK_002398 (A0A4D9D426)
  prostaglandin H2 = prostaglandin E2 [RHEA:12893]
  prostaglandin H2 = (12S)-hydroxy-(5Z,8E,10E)-heptadecatrienoate + malonaldehyde [RHEA:48644]

Pathway: prostaglandin biosynthesis (lipid metabolism) in Nannochloropsis salina CCMP1776.
